Fatty acid oxidation in Bradyrhizobium japonicum USDA 110
Subsystem of AGORA2 Bradyrhizobium japonicum USDA 110, a genome-scale metabolic model of Bradyrhizobium japonicum USDA 110, version 2.01. It holds 9 reactions and 20 genes.

1. acetyl-CoA C-acyltransferase (butanoyl-CoA) (r), EC 2.3.1.16
   Acetyl-CoA + Butanoyl-CoA <=> 3-Oxohexanoyl-CoA + CoA  (cytosol)
   Genes: (AAV28_RS08550 or AAV28_RS16125 or AAV28_RS02660 or AAV28_RS34045 or AAV28_RS36140 or AAV28_RS16250 or AAV28_RS27800 or AAV28_RS36075) or (AAV28_RS36075 or AAV28_RS23485 or AAV28_RS39620 or AAV28_RS27800 or AAV28_RS16250 or AAV28_RS15085 or AAV28_RS36140 or AAV28_RS02660 or AAV28_RS08550 or AAV28_RS13665)

2. acetyl-CoA C-acyltransferase (hexanoyl-CoA) (r), EC 2.3.1.16
   Acetyl-CoA + Hexanoyl-CoA (n-C6:0CoA) <=> 3-Oxooctanoyl-CoA + CoA  (cytosol)
   Genes: AAV28_RS36140 or AAV28_RS34045 or AAV28_RS16125 or AAV28_RS08550 or AAV28_RS02660 or AAV28_RS36075 or AAV28_RS27800 or AAV28_RS16250

3. acetyl-CoA C-acyltransferase (octanoyl-CoA) (r), EC 2.3.1.16
   Acetyl-CoA + Octanoyl-CoA (n-C8:0CoA) <=> 3-Oxodecanoyl-CoA + CoA  (cytosol)
   Genes: AAV28_RS36140 or AAV28_RS34045 or AAV28_RS02660 or AAV28_RS08550 or AAV28_RS16125 or AAV28_RS36075 or AAV28_RS16250 or AAV28_RS27800

4. acetyl-CoA C-acyltransferase (decanoyl-CoA) (r), EC 2.3.1.16
   Acetyl-CoA + Decanoyl-CoA (n-C10:0CoA) <=> 3-Oxododecanoyl-CoA + CoA  (cytosol)
   Genes: AAV28_RS36140 or AAV28_RS16125 or AAV28_RS08550 or AAV28_RS02660 or AAV28_RS34045 or AAV28_RS36075 or AAV28_RS16250 or AAV28_RS27800

5. acetyl-CoA C-acyltransferase (dodecanoyl-CoA) (r), EC 2.3.1.16
   Acetyl-CoA + Dodecanoyl-CoA (n-C12:0CoA) <=> 3-Oxotetradecanoyl-CoA + CoA  (cytosol)
   Genes: AAV28_RS16125 or AAV28_RS08550 or AAV28_RS02660 or AAV28_RS34045 or AAV28_RS36140 or AAV28_RS16250 or AAV28_RS27800 or AAV28_RS36075

6. acetyl-CoA C-acyltransferase (tetradecanoyl-CoA) (r), EC 2.3.1.16
   Acetyl-CoA + Tetradecanoyl-CoA (n-C14:0CoA) <=> 3-oxopalmitoyl-CoA(4-) + CoA  (cytosol)
   Genes: AAV28_RS16250 or AAV28_RS27800 or AAV28_RS36075 or AAV28_RS16125 or AAV28_RS08550 or AAV28_RS02660 or AAV28_RS34045 or AAV28_RS36140

7. Acetyl Coenzyme A Carboxylase, EC 6.4.1.2
   Acetyl-CoA + ATP + Bicarbonate => ADP + H+ + Malonyl-CoA + phosphate  (cytosol)
   Genes: AAV28_RS23120 or (AAV28_RS16195 or AAV28_RS23120)

8. Malonyl Coenzyme A-Acp Transacylase, EC 2.3.1.85
   acyl carrier protein + Malonyl-CoA <=> CoA + Malonyl-[acyl-carrier protein]  (cytosol)
   Genes: AAV28_RS03220 or fabD [AAV28_RS16920] or AAV28_RS39805

9. Acetyl Coenzyme A Acp Transacylase, EC 2.3.1.38
   acyl carrier protein + Acetyl-CoA <=> Acetyl-ACP + CoA  (cytosol)
   Genes: AAV28_RS21885 and (AAV28_RS15515 or fabF [AAV28_RS16935])

Genes: AAV28_RS08550, AAV28_RS16125, AAV28_RS02660, AAV28_RS34045, AAV28_RS36140, AAV28_RS16250, AAV28_RS27800, AAV28_RS36075, AAV28_RS23485, AAV28_RS39620, AAV28_RS15085, AAV28_RS13665, AAV28_RS23120, AAV28_RS16195, AAV28_RS21885, AAV28_RS15515, fabF, AAV28_RS03220, fabD, AAV28_RS39805